Folate Metabolism in Merdimonas faecis BR31
Subsystem of EMBL GEMs Merdimonas faecis BR31, a genome-scale metabolic model of Merdimonas faecis BR31. It holds 11 reactions and 9 genes.
The model file names no subsystems; reactions are grouped by the subsystem or pathway that their identifiers have in BiGG, VMH, KEGG or MetaCyc, so a group may be only a fragment of its pathway.

1. Formate-tetrahydrofolate ligase (FTHFLi), EC 6.3.4.3
   ATP + Formate + 5,6,7,8-Tetrahydrofolate → 10-Formyltetrahydrofolate + ADP + Phosphate  (cytosol)
   Genes: BKD12_RS10680

2. Methenyltetrahydrofolate cyclohydrolase (MTHFC), EC 3.5.4.9
   H2O + 5,10-Methenyltetrahydrofolate ⇌ 10-Formyltetrahydrofolate + H+  (cytosol)
   Genes: BKD12_RS10670 or BKD12_RS10675

3. Glycolaldehyde dehydrogenase (GCALDD), EC 1.2.1.21
   Glycolaldehyde + H2O + NAD+ → Glycolate + 2 H+ + NADH  (cytosol)
   Genes: BKD12_RS00225

4. 2-amino-4-hydroxy-6-hydroxymethyldihydropteridine diphosphokinase (HPPK)
   ATP + 2 Amino 4 hydroxy 6 hydroxymethyl 7 8 dihydropteridine → AMP + H+ + 2 Amino 4 hydroxy 6 hydroxymethyl 7 8 dihydropteridine diphosphate  (cytosol)
   Genes: folK

5. Dihydropteroate synthase (FOLD3), EC 2.5.1.15
   4-Aminobenzoate + 2 Amino 4 hydroxy 6 hydroxymethyl 7 8 dihydropteridine diphosphate → Dihydropteroate + Diphosphate  (cytosol)
   Genes: folP

6. Methylenetetrahydrofolate dehydrogenase (NADP) (MTHFD), EC 1.5.1.5
   5,10-Methylenetetrahydrofolate + NADP+ ⇌ 5,10-Methenyltetrahydrofolate + NADPH  (cytosol)
   Genes: BKD12_RS10670

7. Tetrahydrofolate aminomethyltransferase (THFAT), EC 2.1.2.10
   H2O + 5,10-Methenyltetrahydrofolate → 5-Formyltetrahydrofolate + H+  (cytosol)
   Genes: glyA

8. 5 formethyltetrahydrofolate cyclo ligase (FTHFCL), EC 6.3.3.2
   5-Formyltetrahydrofolate + ATP → ADP + 5,10-Methenyltetrahydrofolate + Phosphate  (cytosol)
   Genes: BKD12_RS00870

9. 5,10-methylenetetrahydrofolate reductase (NADH) (MTHFR2), EC 1.5.1.20
   2 H+ + 5,10-Methylenetetrahydrofolate + NADH → 5-Methyltetrahydrofolate + NAD+  (cytosol)
   Genes: metF

10. 5,10-methylenetetrahydrofolate reductase (NADH) (MTHFR2_1), EC 1.5.1.20
   H+ + 5,10-Methylenetetrahydrofolate + NADH → 5-Methyltetrahydrofolate + NAD+  (cytosol)
   Genes: metF

11. 5 10 methylenetetrahydrofolatereductase  NADPH (MTHFR3), EC 1.5.1.20
   2 H+ + 5,10-Methylenetetrahydrofolate + NADPH → 5-Methyltetrahydrofolate + NADP+  (cytosol)
   Genes: metF